Carbohydrate-active enzymes of one genome, by CAZy family (locus or protein name [GenBank protein]).
Glycoside Hydrolases (GH) in 26 proteins; GlycosylTransferases (GT) in 14 proteins; Polysaccharide Lyases (PL) in 2 proteins; Carbohydrate Esterases (CE) in 2 proteins; Carbohydrate-Binding Modules (CBM) in 5 proteins

GH1 (4): DZ187_04160 [QBB62820.1]; DZ187_07165 [QBB63381.1]; DZ187_03050 [QBB62622.1]; DZ187_08265 (LacG) [QBB63578.1]
GH2 (1): DZ187_03090 [QBB62629.1]
GH13 (2): DZ187_08985 (TreC) [QBB63710.1]; DZ187_08490 [QBB63620.1]
GH13+CBM20 (1): DZ187_04255 [QBB62839.1]
GH18 (1): DZ187_01870 [QBB62414.1]
GH23 (1): DZ187_05265 [QBB63032.1]
GH25 (2): DZ187_04640 [QBB62912.1]; DZ187_07065 [QBB63361.1]
GH32 (1): DZ187_01860 [QBB62412.1]
GH38 (1): DZ187_03030 [QBB62618.1]
GH73 (4): DZ187_02050 [QBB62449.1]; DZ187_02465 [QBB62531.1]; DZ187_06240 [QBB63211.1]; DZ187_06235 [QBB63210.1]
GH77 (1): DZ187_04300 (MalQ) [QBB62848.1]
GH84 (1): DZ187_03045 [QBB62621.1]
GH88 (1): DZ187_06960 [QBB63342.1]
GH125 (1): DZ187_03035 [QBB62619.1]
GH170 (1): DZ187_04165 [QBB62821.1]
GHnc (1): DZ187_09510 [QBB63808.1]
GT2 (4): DZ187_06540 [QBB63268.1]; DZ187_06510 [QBB63263.1]; DZ187_07395 [QBB63425.1]; DZ187_06525 [QBB63266.1]
GT4 (3): DZ187_06545 [QBB63269.1]; DZ187_07370 [QBB63420.1]; DZ187_07365 [QBB63419.1]
GT28 (1): DZ187_03550 [QBB62706.1]
GT35 (1): DZ187_04305 (GlgP) [QBB62849.1]
GT51 (3): DZ187_00640 [QBB62201.1]; DZ187_08840 [QBB63684.1]; DZ187_02775 [QBB62583.1]
GT81 (1): DZ187_07260 [QBB63398.1]
GT119 (1): DZ187_07035 [QBB63356.1]
PL8 (1): DZ187_05780 [QBB63126.1]
PL12 (1): DZ187_06980 [QBB63346.1]
CE4 (1): DZ187_03930 [QBB62777.1]
CE9 (1): DZ187_02605 (NagA) [QBB62554.1]
CBM34+GH13 (1): DZ187_04250 [QBB62838.1]
CBM41+CBM41+CBM48+GH13 (1): DZ187_08480 [QBB63618.1]
CBM50 (1): DZ187_07570 [QBB63456.1]

Name of this entry: Streptococcus pyogenes MGAS29409.